Phosphatidylinositol signaling pathway in Corvus brachyrhynchos

Class: Signal transduction. Proteins placed by automatic annotation (unreviewed entries).

Member. Genes: N302_15227 (A0A091ESA9)
  1D-myo-inositol 1,3,4-trisphosphate + H2O = 1D-myo-inositol 1,3-bisphosphate + phosphate [RHEA:43392]
  1D-myo-inositol 3,4-bisphosphate + H2O = 1D-myo-inositol 3-phosphate + phosphate [RHEA:43388]
